Organism: Homo sapiens
Evidence: text mining, prediction, high-throughput screens or automatic expansion of pathway diagrams; not curated as such by hand

Text-mined or predicted regulation:
- Transcription factors without a cited paper, each regulates transcription of [this gene product]: CEBPA, CTCF, E2F4, ETS1, FOS, FOXA1, MITF, SPI1, STAT1, TFAP2C [PAZAR, DoRothEA confidence D]; FOXP1 [PAZAR, ReMap, DoRothEA confidence B]; GLYR1, NFYB [ReMap, DoRothEA confidence D]; MAFF, MAFK [ENCODE-proximal]; MYC [RegNetwork, TRED, DoRothEA confidence D]

Target: TPP2
Identifier: P29144
Protein name: Tripeptidyl-peptidase 2